Metabolic network seed_Seed93061_3 of Staphylococcus aureus (strain NCTC 8325 / PS 47): one group of reactions.

- Nicotinate-nucleotide:dimethylbenzimidazole phospho-D-ribosyltransferase (rxn02897): nicotinate beta-D-ribonucleotide + 5,6-dimethylbenzimidazole <=> alpha-ribazole 5'-phosphate + H(+) + nicotinate [cytoplasm]
- inosine:phosphate alpha-D-ribosyltransferase (rxn01358): alpha-D-ribose 1-phosphate + hypoxanthine <=> inosine + phosphate [cytoplasm]. Genes: peg.112 or peg.2249
- Adenosine:phosphate alpha-D-ribosyltransferase (rxn01138): alpha-D-ribose 1-phosphate + adenine <=> adenosine + phosphate [cytoplasm]. Genes: peg.112 or peg.2249
- palmitoyl-lipoteichoic acid synthesis (n=24), linked, glucose substituted (rxn10298): 24 UDP + Palmitoyllipoteichoic acid (n=24), linked, glucose substituted <=> 24 UDP-alpha-D-glucose + Palmitoyllipoteichoic acid (n=24), linked, unsubstituted [cytoplasm]. Genes: peg.533 or (peg.935 and peg.936)
- myristoyl-lipoteichoic acid synthesis (n=24), linked, glucose substituted (rxn10299): 24 UDP + Myristoyllipoteichoic acid (n=24), linked, glucose substituted <=> 24 UDP-alpha-D-glucose + Myristoyllipoteichoic acid (n=24), linked, unsubstituted [cytoplasm]. Genes: peg.533 or (peg.935 and peg.936)
- stearoyl-lipoteichoic acid synthesis (n=24), linked, glucose substituted (rxn10300): 24 UDP + Stearoyllipoteichoic acid (n=24), linked, glucose substituted <=> 24 UDP-alpha-D-glucose + Stearoyllipoteichoic acid (n=24), linked, unsubstituted [cytoplasm]. Genes: peg.533 or (peg.935 and peg.936)
- isoheptadecanoyl-lipoteichoic acid synthesis (n=24), linked, glucose substituted (rxn10301): 24 UDP + Isoheptadecanoyllipoteichoic acid (n=24), linked, glucose substituted <=> 24 UDP-alpha-D-glucose + Isoheptadecanoyllipoteichoic acid (n=24), linked, unsubstituted [cytoplasm]. Genes: peg.533 or (peg.935 and peg.936)
- anteisoheptadecanoyl-lipoteichoic acid synthesis (n=24), linked, glucose substituted (rxn10302): 24 UDP + Anteisoheptadecanoyllipoteichoic acid (n=24), linked, glucose substituted <=> 24 UDP-alpha-D-glucose + Anteisoheptadecanoyllipoteichoic acid (n=24), linked, unsubstituted [cytoplasm]. Genes: peg.533 or (peg.935 and peg.936)
- isotetradecanoyl-lipoteichoic acid synthesis (n=24), linked, glucose substituted (rxn10303): 24 UDP + Isotetradecanoyllipoteichoic acid (n=24), linked, glucose substituted <=> 24 UDP-alpha-D-glucose + Isotetradecanoyllipoteichoic acid (n=24), linked, unsubstituted [cytoplasm]. Genes: peg.533 or (peg.935 and peg.936)
- isopentadecanoyl-lipoteichoic acid synthesis (n=24), linked, glucose substituted (rxn10304): 24 UDP + Isopentadecanoyllipoteichoic acid (n=24), linked, glucose substituted <=> 24 UDP-alpha-D-glucose + Isopentadecanoyllipoteichoic acid (n=24), linked, unsubstituted [cytoplasm]. Genes: peg.533 or (peg.935 and peg.936)
- anteisopentadecanoyl-lipoteichoic acid synthesis (n=24), linked, glucose substituted (rxn10305): 24 UDP + Anteisopentadecanoyllipoteichoic acid (n=24), linked, glucose substituted <=> 24 UDP-alpha-D-glucose + Anteisopentadecanoyllipoteichoic acid (n=24), linked, unsubstituted [cytoplasm]. Genes: peg.533 or (peg.935 and peg.936)
- isohexadecanoyl-lipoteichoic acid synthesis (n=24), linked, glucose substituted (rxn10306): 24 UDP + Isohexadecanoyllipoteichoic acid (n=24), linked, glucose substituted <=> 24 UDP-alpha-D-glucose + Isohexadecanoyllipoteichoic acid (n=24), linked, unsubstituted [cytoplasm]. Genes: peg.533 or (peg.935 and peg.936)
- GMP:diphosphate 5-phospho-alpha-D-ribosyltransferase (rxn00915): 5-phospho-alpha-D-ribose 1-diphosphate + guanine => GMP + diphosphate [cytoplasm]. Genes: peg.382
- IMP:diphosphate phospho-D-ribosyltransferase (rxn00836): 5-phospho-alpha-D-ribose 1-diphosphate + hypoxanthine => IMP + diphosphate [cytoplasm]. Genes: peg.382
- Deoxyadenosine:orthophosphate ribosyltransferase (rxn01859): 2-deoxy-alpha-D-ribose 1-phosphate + adenine <=> 2'-deoxyadenosine + phosphate [cytoplasm]. Genes: peg.112 or peg.2249
- guanosine:phosphate alpha-D-ribosyltransferase (rxn01548): alpha-D-ribose 1-phosphate + guanine <=> guanosine + phosphate [cytoplasm]. Genes: peg.112 or peg.2249
- Deoxyguanosine:orthophosphate ribosyltransferase (rxn01446): 2-deoxy-alpha-D-ribose 1-phosphate + guanine <=> 2'-deoxyguanosine + phosphate [cytoplasm]. Genes: peg.112 or peg.2249
- Deoxyinosine:orthophosphate ribosyltransferase (rxn01985): 2-deoxy-alpha-D-ribose 1-phosphate + hypoxanthine <=> 2'-deoxyinosine + phosphate [cytoplasm]. Genes: peg.112 or peg.2249
- Poly(glycerol-phosphate) alpha-glucosyltransferase (rxn10193): 45 UDP + Prenol-45n teichoic acid-glucose substituted <=> 45 UDP-alpha-D-glucose + Prenol-45n teichoic acid [cytoplasm]. Genes: peg.533 or (peg.935 and peg.936)
- 1-(5-phospho-D-ribosyl)-ATP:diphosphate phospho-alpha-D-ribosyl-transferase (rxn00789): 5-phospho-alpha-D-ribose 1-diphosphate + ATP => diphosphate + 1-(5-phospho-beta-D-ribosyl)-ATP [cytoplasm]. Genes: peg.2855 and peg.2856
- 5-phosphoribosylamine:diphosphate phospho-alpha-D-ribosyltransferase (glutamate-amidating) (rxn00790): 5-phospho-alpha-D-ribose 1-diphosphate + L-glutamine + H2O => diphosphate + 5-phospho-beta-D-ribosylamine + L-glutamate [cytoplasm]. Genes: peg.973
- Nicotinate D-ribonucleotide:diphosphate phosphoribosyltransferase (rxn01265): nicotinate beta-D-ribonucleotide + diphosphate <=> 5-phospho-alpha-D-ribose 1-diphosphate + H(+) + nicotinate [cytoplasm]. Genes: peg.2015
- Nicotinate-nucleotide:pyrophosphate phosphoribosyltransferase (carboxylating) (rxn02402): 5-phospho-alpha-D-ribose 1-diphosphate + 2 H(+) + quinolinate => nicotinate beta-D-ribonucleotide + diphosphate + CO2 [cytoplasm]
- Nicotinate D-ribonucleoside:orthophosphate ribosyltransferase (rxn01647): beta-D-ribosylnicotinate + phosphate <=> alpha-D-ribose 1-phosphate + H(+) + nicotinate [cytoplasm]. Genes: peg.112 or peg.2249
- Orotidine-5'-phosphate:diphosphate phospho-alpha-D-ribosyl-transferase (rxn01362): 5-phospho-alpha-D-ribose 1-diphosphate + orotate => orotidine 5'-phosphate + diphosphate [cytoplasm]. Genes: peg.1123
- N-Ribosylnicotinamide:orthophosphate ribosyltransferase (rxn01646): beta-nicotinamide D-riboside + phosphate <=> alpha-D-ribose 1-phosphate + H(+) + nicotinamide [cytoplasm]. Genes: peg.112 or peg.2249
- Xanthosine:orthophosphate ribosyltransferase (rxn01649): alpha-D-ribose 1-phosphate + xanthine <=> xanthosine + phosphate [cytoplasm]. Genes: peg.112 or peg.2249
- Cytidine:orthophosphate alpha-D-ribosyltransferase (rxn01648): alpha-D-ribose 1-phosphate + cytosine <=> cytidine + phosphate [cytoplasm]. Genes: peg.2246
- XMP:pyrophosphate phosphoribosyltransferase (rxn01544): 5-phospho-alpha-D-ribose 1-diphosphate + xanthine => XMP + diphosphate [cytoplasm]. Genes: peg.382 or peg.98
- AMP:diphosphate phospho-D-ribosyltransferase (rxn00139): 5-phospho-alpha-D-ribose 1-diphosphate + adenine => diphosphate + AMP [cytoplasm]. Genes: peg.1755
- N-(5-Phospho-D-ribosyl)anthranilate:pyrophosphate phosphoribosyl-transferase (rxn00791): 5-phospho-alpha-D-ribose 1-diphosphate + anthranilate => diphosphate + N-(5-phospho-beta-D-ribosyl)anthranilate [cytoplasm]. Genes: peg.894
- Uridine:phosphate alpha-D-ribosyltransferase (rxn01366): uridine + phosphate <=> alpha-D-ribose 1-phosphate + Uracil [cytoplasm]. Genes: peg.2246
- UDP-N-acetyl-D-glucosamine:N-acetyl-alpha-D-muramyl(oyl-L-Ala-gamma-D-Glu-L-Lys-D-Ala-D-Ala)-diphosphoundecaprenol 4-beta-N-acetylglucosaminlytransferase (rxn03933): UDP + beta-D-GlcNAc-(1->4)-Mur2Ac(oyl-L-Ala-gamma-D-Glu-L-Lys-D-Ala-D-Ala)-di-trans,octa-cis-undecaprenyl diphosphate + H(+) <=> UDP-N-acetyl-alpha-D-glucosamine + Mur2Ac(oyl-L-Ala-gamma-D-Glu-L-Lys-D-Ala-D-Ala)-di-trans,octa-cis-undecaprenyl diphosphate [cytoplasm]. Genes: peg.1342
- UDP-N-acetyl-D-glucosamine:undecaprenyl-diphospho-N-acetylmuramoyl-L-alanyl-gamma-D-glutamyl-meso-2,6-diaminopimeloyl-D-alanyl-D-alanine 4-beta-N-acetylglucosaminlytransferase (rxn03408): UDP + di-trans,octa-cis-undecaprenyl diphospho-[N-acetyl-alpha-D-glucosaminyl-(1->4)]-N-acetyl-alpha-D-muramoyl-L-alanyl-D-glutamyl-meso-2,6-diaminopimeloyl-D-alanyl-D-alanine + H(+) <=> UDP-N-acetyl-alpha-D-glucosamine + di-trans,octa-cis-undecaprenyl diphospho-N-acetyl-alpha-D-muramoyl-L-alanyl-D-glutamyl-meso-2,6-diaminopimeloyl-D-alanyl-D-alanine [cytoplasm]. Genes: peg.1342
- UDP-N-acetyl-D-mannosamine:N-acetyl-beta-D-glucosaminyldiphosphoundecaprenol beta-1,4-N-acetylmannosaminyltransferase (rxn03852): UDP + N-acetyl-beta-D-mannosaminyl-(1->4)-N-acetyl-alpha-D-glucosaminyl di-trans,octa-cis-undecaprenyl diphosphate + H(+) <=> UDP-N-acetyl-alpha-D-mannosamine + N-acetyl-alpha-D-glucosaminyl-di-trans,octa-cis-undecaprenyl diphosphate [cytoplasm]. Genes: peg.615
- deoxyuridine:orthophosphate 2-deoxy-D-ribosyltransferase (rxn01799): 2-deoxy-alpha-D-ribose 1-phosphate + Uracil <=> 2'-deoxyuridine + phosphate [cytoplasm]. Genes: peg.112 or peg.2246 or peg.2249
- UMP:diphosphate phospho-alpha-D-ribosyltransferase (rxn00711): 5-phospho-alpha-D-ribose 1-diphosphate + Uracil => diphosphate + UMP [cytoplasm]. Genes: peg.1116

Group: Transferases: glycosyltransferases (EC 2.4)
